2-deoxy-D-ribose 1-phosphate degradation in Monodelphis domestica

Class: Carbohydrate degradation. Proteins placed by automatic annotation (unreviewed entries).

Sub-pathway: D-glyceraldehyde 3-phosphate and acetaldehyde from 2-deoxy-alpha-D-ribose 1-phosphate
Step 2 of 2: deoxyribose-phosphate aldolase (EC 4.1.2.4). Genes: ENSMODG00000017903.4 (F7FGE7)
  2-deoxy-D-ribose 5-phosphate = D-glyceraldehyde 3-phosphate + acetaldehyde [RHEA:12821]
